Organism: Oryzisolibacter propanilivorax. Proteins placed by automatic annotation (unreviewed entries).

Member: cytochrome-c oxidase (EC 7.1.1.9). Genes: SAMN05428957_101114 (A0A1G9P0W2), SAMN05428957_103336 (A0A1G9RKM5)
  4 Fe(II)-[cytochrome c] + O2 + 8 H(+)(in) = 4 Fe(III)-[cytochrome c] + 2 H2O + 4 H(+)(out) [RHEA:11436]
Other members. Genes: SAMN05428957_101117 (A0A1G9P239), SAMN05428957_106169 (A0A1G9TJJ5)

Pathway: oxidative phosphorylation (energy metabolism) in Oryzisolibacter propanilivorax.
